Organism: Streptomyces yokosukanensis. Proteins placed by automatic annotation (unreviewed entries).

Sub-pathway: dUMP from dCTP
Step 1 of 1: dCTP deaminase (dUMP-forming) (EC 3.5.4.30). Genes: dcd (AQI95_01965, A0A101PFE0)
  dCTP + 2 H2O = dUMP + NH4(+) + diphosphate [RHEA:19205]

Sub-pathway: dUMP from dCTP (dUTP route)
Step 2 of 2: dUTP diphosphatase (EC 3.6.1.23). Genes: dut (AQI95_41325, A0A117PY20)
  dUTP + H2O = dUMP + diphosphate + H(+) [RHEA:10248]

Pathway: dUMP biosynthesis (pyrimidine metabolism) in Streptomyces yokosukanensis.
